# Purine metabolism - Curtobacterium sp. BH-2-1-1
KEGG pathway cub00230
Organism: Curtobacterium sp. BH-2-1-1 (Prokaryotes > Bacteria > Actinomycetota > Curtobacterium)
Derived from the reference map by orthology, which does not show that the pathway is active here.
Class: Metabolism > Nucleotide metabolism

## De novo purine biosynthesis, PRPP + glutamine => IMP (module M00048, complete in this genome)
Step 1: 5-Phospho-alpha-D-ribose 1-diphosphate + L-Glutamine => 5-Phosphoribosylamine. 5-Phosphoribosylamine + Diphosphate + L-Glutamate <=> L-Glutamine + 5-Phospho-alpha-D-ribose 1-diphosphate + H2O (R01072, EC 2.4.2.14). Catalysed by amidophosphoribosyltransferase: BJK06_05245.
Step 2: 5-Phosphoribosylamine => 5'-Phosphoribosylglycinamide. ATP + 5-Phosphoribosylamine + Glycine <=> ADP + Orthophosphate + 5'-Phosphoribosylglycinamide (R04144, EC 6.3.4.13). Catalysed by phosphoribosylamine---glycine ligase: BJK06_05265.
Step 3: 5'-Phosphoribosylglycinamide => 5'-Phosphoribosyl-N-formylglycinamide. 10-Formyltetrahydrofolate + 5'-Phosphoribosylglycinamide <=> Tetrahydrofolate + 5'-Phosphoribosyl-N-formylglycinamide (R04325, EC 2.1.2.2). Catalysed by phosphoribosylglycinamide formyltransferase 1: BJK06_09900.
Step 4: 5'-Phosphoribosyl-N-formylglycinamide => 2-(Formamido)-N1-(5'-phosphoribosyl)acetamidine. ATP + 5'-Phosphoribosyl-N-formylglycinamide + L-Glutamine + H2O <=> ADP + Orthophosphate + 2-(Formamido)-N1-(5'-phosphoribosyl)acetamidine + L-Glutamate (R04463, EC 6.3.5.3). Catalysed by phosphoribosylformylglycinamidine synthase subunit PurS: BJK06_05365; phosphoribosylformylglycinamidine synthase subunit PurQ / glutaminase: BJK06_05370; phosphoribosylformylglycinamidine synthase subunit PurL: BJK06_05375.
Step 5: 2-(Formamido)-N1-(5'-phosphoribosyl)acetamidine => Aminoimidazole ribotide. ATP + 2-(Formamido)-N1-(5'-phosphoribosyl)acetamidine <=> ADP + Orthophosphate + Aminoimidazole ribotide (R04208, EC 6.3.3.1). Catalysed by phosphoribosylformylglycinamidine cyclo-ligase: BJK06_05240.
Step 6: Aminoimidazole ribotide => 5-Carboxyamino-1-(5-phospho-D-ribosyl)imidazole. ATP + Aminoimidazole ribotide + HCO3- <=> ADP + Orthophosphate + 5-Carboxyamino-1-(5-phospho-D-ribosyl)imidazole (R07404, EC 6.3.4.18). Catalysed by 5-(carboxyamino)imidazole ribonucleotide synthase: BJK06_14455.
Step 7: 5-Carboxyamino-1-(5-phospho-D-ribosyl)imidazole <=> 1-(5-Phospho-D-ribosyl)-5-amino-4-imidazolecarboxylate (R07405, EC 5.4.99.18). Catalysed by 5-(carboxyamino)imidazole ribonucleotide mutase: BJK06_14470.
Step 8: 1-(5-Phospho-D-ribosyl)-5-amino-4-imidazolecarboxylate <=> 1-(5'-Phosphoribosyl)-5-amino-4-(N-succinocarboxamide)-imidazole. ATP + 1-(5-Phospho-D-ribosyl)-5-amino-4-imidazolecarboxylate + L-Aspartate <=> ADP + Orthophosphate + 1-(5'-Phosphoribosyl)-5-amino-4-(N-succinocarboxamide)-imidazole (R04591, EC 6.3.2.6). Catalysed by phosphoribosylaminoimidazole-succinocarboxamide synthase: BJK06_05270.
Step 9: 1-(5'-Phosphoribosyl)-5-amino-4-(N-succinocarboxamide)-imidazole <=> 1-(5'-Phosphoribosyl)-5-amino-4-imidazolecarboxamide. 1-(5'-Phosphoribosyl)-5-amino-4-(N-succinocarboxamide)-imidazole <=> Fumarate + 1-(5'-Phosphoribosyl)-5-amino-4-imidazolecarboxamide (R04559, EC 4.3.2.2). Catalysed by adenylosuccinate lyase: BJK06_06275.
Step 10: 1-(5'-Phosphoribosyl)-5-amino-4-imidazolecarboxamide => 1-(5'-Phosphoribosyl)-5-formamido-4-imidazolecarboxamide. 10-Formyltetrahydrofolate + 1-(5'-Phosphoribosyl)-5-amino-4-imidazolecarboxamide <=> Tetrahydrofolate + 1-(5'-Phosphoribosyl)-5-formamido-4-imidazolecarboxamide (R04560, EC 2.1.2.3). Catalysed by phosphoribosylaminoimidazolecarboxamide formyltransferase / IMP cyclohydrolase: BJK06_09905.
Step 11: 1-(5'-Phosphoribosyl)-5-formamido-4-imidazolecarboxamide <=> IMP. IMP + H2O <=> 1-(5'-Phosphoribosyl)-5-formamido-4-imidazolecarboxamide (R01127, EC 3.5.4.10). Catalysed by phosphoribosylaminoimidazolecarboxamide formyltransferase / IMP cyclohydrolase: BJK06_09905.

## Guanine ribonucleotide biosynthesis, IMP => GDP,GTP (module M00050, complete in this genome)
Step 1: IMP => Xanthosine 5'-phosphate. IMP + NAD+ + H2O <=> Xanthosine 5'-phosphate + NADH + H+ (R01130, EC 1.1.1.205). Catalysed by IMP dehydrogenase: BJK06_09675, BJK06_09700.
Step 2: Xanthosine 5'-phosphate => GMP. ATP + Xanthosine 5'-phosphate + Ammonia <=> AMP + Diphosphate + GMP (R01230, EC 6.3.5.2). Catalysed by GMP synthase (glutamine-hydrolysing): BJK06_09735. Alternatively: ATP + Xanthosine 5'-phosphate + L-Glutamine + H2O <=> AMP + Diphosphate + GMP + L-Glutamate (R01231, EC 6.3.5.2). Catalysed by GMP synthase (glutamine-hydrolysing): BJK06_09735.
Step 3: GMP <=> GDP. ATP + GMP <=> ADP + GDP (R00332, EC 2.7.4.8). Catalysed by guanylate kinase: BJK06_00340.
Step 4: GDP <=> GTP. ATP + GDP <=> ADP + GTP (R00330, EC 2.7.4.6). Catalysed by nucleoside-diphosphate kinase: BJK06_02455.

## Adenine ribonucleotide biosynthesis, IMP => ADP,ATP (module M00049, complete in this genome)
Step 1: IMP => N6-(1,2-Dicarboxyethyl)-AMP. GTP + IMP + L-Aspartate <=> GDP + Orthophosphate + N6-(1,2-Dicarboxyethyl)-AMP (R01135, EC 6.3.4.4). Catalysed by adenylosuccinate synthase: BJK06_05470.
Step 2: N6-(1,2-Dicarboxyethyl)-AMP => AMP. N6-(1,2-Dicarboxyethyl)-AMP <=> Fumarate + AMP (R01083, EC 4.3.2.2). Catalysed by adenylosuccinate lyase: BJK06_06275.
Step 3: AMP <=> ADP. ATP + AMP <=> 2 ADP (R00127, EC 2.7.4.3). Catalysed by adenylate kinase: BJK06_09500.
Step 4: ADP <=> ATP. ATP + NDP <=> ADP + Nucleoside triphosphate (R00331, EC 2.7.4.6). Catalysed by nucleoside-diphosphate kinase: BJK06_02455.

## Deoxyribonucleotide biosynthesis, ADP/GDP/CDP/UDP => dATP/dGTP/dCTP/dUTP (module M00053, complete in this genome)
Step 1: ADP => dADP. dADP + Thioredoxin disulfide + H2O <=> Thioredoxin + ADP (R02017, EC 1.17.4.1). Catalysed by ribonucleoside-diphosphate reductase alpha chain: BJK06_10960; ribonucleoside-diphosphate reductase beta chain: BJK06_10965.
Step 2: dADP <=> dATP. ATP + dADP <=> ADP + dATP (R01137, EC 2.7.4.6). Catalysed by nucleoside-diphosphate kinase: BJK06_02455.
Step 3: New starting compound: GDP => dGDP. dGDP + Thioredoxin disulfide + H2O <=> GDP + Thioredoxin (R02019, EC 1.17.4.1). Catalysed by ribonucleoside-diphosphate reductase alpha chain: BJK06_10960; ribonucleoside-diphosphate reductase beta chain: BJK06_10965.
Step 4: dGDP <=> dGTP. ATP + dGDP <=> ADP + dGTP (R01857, EC 2.7.4.6). Catalysed by nucleoside-diphosphate kinase: BJK06_02455.
Step 5: New starting compound: CDP => dCDP. dCDP + Thioredoxin disulfide + H2O <=> Thioredoxin + CDP (R02024, EC 1.17.4.1). Catalysed by ribonucleoside-diphosphate reductase alpha chain: BJK06_10960; ribonucleoside-diphosphate reductase beta chain: BJK06_10965.
Step 6: dCDP => dCTP. ATP + dCDP <=> ADP + dCTP (R02326, EC 2.7.4.6). Catalysed by nucleoside-diphosphate kinase: BJK06_02455.
Step 7: New starting compound: UDP => dUDP. dUDP + Thioredoxin disulfide + H2O <=> Thioredoxin + UDP (R02018, EC 1.17.4.1). Catalysed by ribonucleoside-diphosphate reductase alpha chain: BJK06_10960; ribonucleoside-diphosphate reductase beta chain: BJK06_10965.
Step 8: dUDP => dUTP. ATP + dUDP <=> ADP + dUTP (R02331, EC 2.7.4.6). Catalysed by nucleoside-diphosphate kinase: BJK06_02455.

## Adenine ribonucleotide degradation, AMP => Urate (module M00958, partly present)
Step 1: AMP => IMP. Reaction R00181. No gene is listed for this step.
Step 2: IMP => Inosine. IMP + H2O <=> Inosine + Orthophosphate (R01126, EC 3.1.3.5). Catalysed by 5'-nucleotidase: BJK06_09570, BJK06_12445; 5'-nucleotidase: BJK06_05510.
Step 3: From the substrate of step 1: AMP => Adenosine. AMP + H2O <=> Adenosine + Orthophosphate (R00183, EC 3.1.3.5). Catalysed by 5'-nucleotidase: BJK06_09570, BJK06_12445; 5'-nucleotidase: BJK06_05510.
Step 4: Adenosine => Inosine. Adenosine + H2O <=> Inosine + Ammonia (R01560, EC 3.5.4.4). Catalysed by adenosine deaminase: BJK06_14355.
Step 5: Inosine <=> Hypoxanthine. Inosine + Orthophosphate <=> Hypoxanthine + alpha-D-Ribose 1-phosphate (R01863, EC 2.4.2.1). Catalysed by purine-nucleoside phosphorylase: BJK06_14370.
Step 6: Hypoxanthine => Xanthine. Reaction R01768 or R01769. No gene is listed for this step.
Step 7: Xanthine => Urate. Reaction R02103 or R02107. No gene is listed for this step.

## Guanine ribonucleotide degradation, GMP => Urate (module M00959, partly present)
Step 1: GMP => Guanosine. GMP + H2O <=> Guanosine + Orthophosphate (R01227, EC 3.1.3.5). Catalysed by 5'-nucleotidase: BJK06_09570, BJK06_12445; 5'-nucleotidase: BJK06_05510.
Step 2: Guanosine <=> Guanine. Guanosine + Orthophosphate <=> Guanine + alpha-D-Ribose 1-phosphate (R02147, EC 2.4.2.1). Catalysed by purine-nucleoside phosphorylase: BJK06_14370.
Step 3: Guanine => Xanthine. Reaction R01676. No gene is listed for this step.
Step 4: Xanthine => Urate. Reaction R02103 or R02107. No gene is listed for this step.

## Further reactions
  Urate => 5-Hydroxyisourate. Urate + Oxygen + H2O <=> 5-Hydroxyisourate + Hydrogen peroxide (R02106, EC 1.7.3.3). Catalysed by urate oxidase: BJK06_04275.
  5-Hydroxyisourate => 5-Hydroxy-2-oxo-4-ureido-2,5-dihydro-1H-imidazole-5-carboxylate. 5-Hydroxyisourate + H2O <=> 5-Hydroxy-2-oxo-4-ureido-2,5-dihydro-1H-imidazole-5-carboxylate (R06601, EC 3.5.2.17). Catalysed by 5-hydroxyisourate hydrolase: BJK06_08600.
  (S)-Allantoin <=> Allantoate. (S)-Allantoin + H2O <=> Allantoate (R02425, EC 3.5.2.5). Catalysed by allantoinase: BJK06_13140.
  D-Ribose 5-phosphate => 5-Phospho-alpha-D-ribose 1-diphosphate. ATP + D-Ribose 5-phosphate <=> AMP + 5-Phospho-alpha-D-ribose 1-diphosphate (R01049, EC 2.7.6.1). Catalysed by ribose-phosphate pyrophosphokinase: BJK06_03980, BJK06_09790.
  1-(5'-Phosphoribosyl)-5-amino-4-imidazolecarboxamide <=> 5-Amino-4-imidazolecarboxyamide. 1-(5'-Phosphoribosyl)-5-amino-4-imidazolecarboxamide + Diphosphate <=> 5-Amino-4-imidazolecarboxyamide + 5-Phospho-alpha-D-ribose 1-diphosphate (R04378, EC 2.4.2.7). Catalysed by adenine phosphoribosyltransferase: BJK06_17520.
  Hypoxanthine => IMP. IMP + Diphosphate <=> Hypoxanthine + 5-Phospho-alpha-D-ribose 1-diphosphate (R01132, EC 2.4.2.8). Catalysed by hypoxanthine phosphoribosyltransferase: BJK06_07245.
  Adenine <=> Deoxyadenosine. Deoxyadenosine + Orthophosphate <=> Adenine + 2-Deoxy-D-ribose 1-phosphate (R02557, EC 2.4.2.1). Catalysed by purine-nucleoside phosphorylase: BJK06_14370.
  dAMP <=> dADP. ATP + dAMP <=> ADP + dADP (R01547, EC 2.7.4.3). Catalysed by adenylate kinase: BJK06_09500.
  dAMP <=> Deoxyadenosine. dAMP + H2O <=> Deoxyadenosine + Orthophosphate (R02088, EC 3.1.3.5). Catalysed by 5'-nucleotidase: BJK06_09570, BJK06_12445; 5'-nucleotidase: BJK06_05510.
  Deoxyadenosine => Deoxyinosine. Deoxyadenosine + H2O <=> Deoxyinosine + Ammonia (R02556, EC 3.5.4.4). Catalysed by adenosine deaminase: BJK06_14355.
  Deoxyinosine <=> Hypoxanthine. Deoxyinosine + Orthophosphate <=> Hypoxanthine + 2-Deoxy-D-ribose 1-phosphate (R02748, EC 2.4.2.1). Catalysed by purine-nucleoside phosphorylase: BJK06_14370.
  AMP <=> Adenine. AMP + Diphosphate <=> Adenine + 5-Phospho-alpha-D-ribose 1-diphosphate (R00190, EC 2.4.2.7). Catalysed by adenine phosphoribosyltransferase: BJK06_17520.
  Inosine => Hypoxanthine. Inosine + H2O <=> Hypoxanthine + D-Ribose (R01770, EC 3.2.2.2). Catalysed by inosine/uridine nucleosidase: rihB (BJK06_06500).
  Adenosine <=> Adenine. Adenosine + Orthophosphate <=> Adenine + alpha-D-Ribose 1-phosphate (R01561, EC 2.4.2.1). Catalysed by purine-nucleoside phosphorylase: BJK06_14370.
  Xanthine => Xanthosine 5'-phosphate. Xanthosine 5'-phosphate + Diphosphate <=> Xanthine + 5-Phospho-alpha-D-ribose 1-diphosphate (R02142, EC 2.4.2.8). Catalysed by hypoxanthine phosphoribosyltransferase: BJK06_07245.
  Xanthosine 5'-phosphate => Xanthosine. Xanthosine 5'-phosphate + H2O <=> Xanthosine + Orthophosphate (R02719, EC 3.1.3.5). Catalysed by 5'-nucleotidase: BJK06_09570, BJK06_12445; 5'-nucleotidase: BJK06_05510.
  Xanthosine <=> Xanthine. Xanthosine + Orthophosphate <=> Xanthine + alpha-D-Ribose 1-phosphate (R02297, EC 2.4.2.1). Catalysed by purine-nucleoside phosphorylase: BJK06_14370.
  (S)-Allantoin <=> (R)(-)-Allantoin (R03925, EC 5.1.99.3). Catalysed by allantoin racemase: BJK06_13135.
  Allantoate => (S)-Ureidoglycine. Allantoate + H2O <=> (S)-Ureidoglycine + Ammonia + CO2 (R02423, EC 3.5.3.9). Catalysed by allantoate deiminase: BJK06_13150.
  (S)-Ureidoglycine => Glycine + Oxalureate. (S)-Ureidoglycine + Glyoxylate <=> Glycine + Oxalureate (R10908, EC 2.6.1.112). Catalysed by (S)-ureidoglycine---glyoxylate transaminase: BJK06_13145.
  ADP => P1,P4-Bis(5'-adenosyl)tetraphosphate. ADP + ATP <=> Orthophosphate + P1,P4-Bis(5'-adenosyl)tetraphosphate (R00126, EC 2.7.7.53). Catalysed by ATP adenylyltransferase: BJK06_00940, BJK06_17530.
  3',5'-Cyclic AMP => AMP. 3',5'-Cyclic AMP + H2O <=> AMP (R00191, EC 3.1.4.53). Catalysed by 3',5'-cyclic-AMP phosphodiesterase: BJK06_12965, BJK06_17635.
  GMP => IMP. IMP + Ammonia + NADP+ <=> GMP + NADPH + H+ (R01134, EC 1.7.1.7). Catalysed by GMP reductase: BJK06_01115.
  Guanine => GMP. GMP + Diphosphate <=> Guanine + 5-Phospho-alpha-D-ribose 1-diphosphate (R01229, EC 2.4.2.8). Catalysed by hypoxanthine phosphoribosyltransferase: BJK06_07245.
  dGTP => dGMP. dGTP + H2O <=> dGMP + Diphosphate (R01855, EC 3.6.1.-). Catalysed by XTP/dITP diphosphohydrolase: BJK06_03150.
  dGMP <=> Deoxyguanosine. dGMP + H2O <=> Deoxyguanosine + Orthophosphate (R01968, EC 3.1.3.5). Catalysed by 5'-nucleotidase: BJK06_09570, BJK06_12445; 5'-nucleotidase: BJK06_05510.
  dGMP <=> dGDP. ATP + dGMP <=> ADP + dGDP (R02090, EC 2.7.4.8). Catalysed by guanylate kinase: BJK06_00340.
  N6-Succino-2-amino-2'-deoxyadenylate => dZMP. N6-Succino-2-amino-2'-deoxyadenylate <=> dZMP + Fumarate (R12851, EC 4.3.2.2). Catalysed by adenylosuccinate lyase: BJK06_06275.
  dZMP => dZDP. dZMP + ATP <=> dZDP + ADP (R12852, EC 2.7.4.8). Catalysed by guanylate kinase: BJK06_00340.
  dZDP => dZTP. dZDP + ATP <=> dZTP + ADP (R12853, EC 2.7.4.6). Catalysed by nucleoside-diphosphate kinase: BJK06_02455.
  Deoxyguanosine <=> Guanine. Deoxyguanosine + Orthophosphate <=> Guanine + 2-Deoxy-D-ribose 1-phosphate (R01969, EC 2.4.2.1). Catalysed by purine-nucleoside phosphorylase: BJK06_14370.
  dGTP => Deoxyguanosine. dGTP + H2O <=> Deoxyguanosine + Triphosphate (R01856, EC 3.1.5.1). Catalysed by dGTPase: BJK06_15920.
  GTP => Guanosine 3'-diphosphate 5'-triphosphate. ATP + GTP <=> AMP + Guanosine 3'-diphosphate 5'-triphosphate (R00429, EC 2.7.6.5). Catalysed by GTP diphosphokinase / guanosine-3',5'-bis(diphosphate) 3'-diphosphatase: BJK06_17595.
  Guanosine 3'-diphosphate 5'-triphosphate <=> Guanosine 3',5'-bis(diphosphate). Guanosine 3'-diphosphate 5'-triphosphate + H2O <=> Guanosine 3',5'-bis(diphosphate) + Orthophosphate (R03409, EC 3.6.1.11, 3.6.1.40). Catalysed by exopolyphosphatase / guanosine-5'-triphosphate,3'-diphosphate pyrophosphatase: BJK06_06485.
  Guanosine 3',5'-bis(diphosphate) <=> GDP. Guanosine 3',5'-bis(diphosphate) + H2O <=> GDP + Diphosphate (R00336, EC 3.1.7.2). Catalysed by GTP diphosphokinase / guanosine-3',5'-bis(diphosphate) 3'-diphosphatase: BJK06_17595.
  IDP <=> ITP. ATP + IDP <=> ADP + ITP (R00722, EC 2.7.4.6). Catalysed by nucleoside-diphosphate kinase: BJK06_02455.
  ITP => IMP. ITP + H2O <=> IMP + Diphosphate (R00720, EC 3.6.1.66). Catalysed by XTP/dITP diphosphohydrolase: BJK06_03150.
  alpha-D-Ribose 1-phosphate <=> D-Ribose 5-phosphate (R01057, EC 5.4.2.2). Catalysed by phosphoglucomutase: BJK06_04990.
  XTP => Xanthosine 5'-phosphate. XTP + H2O <=> Xanthosine 5'-phosphate + Diphosphate (R02720, EC 3.6.1.66). Catalysed by XTP/dITP diphosphohydrolase: BJK06_03150.
  dIDP <=> dITP. ATP + dIDP <=> ADP + dITP (R03530, EC 2.7.4.6). Catalysed by nucleoside-diphosphate kinase: BJK06_02455.
  dITP => 2'-Deoxyinosine 5'-phosphate. dITP + H2O <=> 2'-Deoxyinosine 5'-phosphate + Diphosphate (R03531, EC 3.6.1.66). Catalysed by XTP/dITP diphosphohydrolase: BJK06_03150.
  Adenylyl sulfate => P1,P4-Bis(5'-adenosyl)tetraphosphate. Adenylyl sulfate + ATP <=> Sulfate + P1,P4-Bis(5'-adenosyl)tetraphosphate (R01618, EC 2.7.7.53). Catalysed by ATP adenylyltransferase: BJK06_00940, BJK06_17530.

## Modules complete in this genome
  De novo purine biosynthesis, PRPP + glutamine => IMP (M00048)
  Adenine ribonucleotide biosynthesis, IMP => ADP,ATP (M00049)
  Guanine ribonucleotide biosynthesis, IMP => GDP,GTP (M00050)
  Deoxyribonucleotide biosynthesis, ADP/GDP/CDP/UDP => dATP/dGTP/dCTP/dUTP (M00053)
  PRPP biosynthesis, ribose-5P => PRPP (M00005)
